Organism: Maridesulfovibrio salexigens DSM 2638. Proteins placed by automatic annotation (unreviewed entries).

Sub-pathway: D-ribose 5-phosphate from beta-D-ribopyranose
Step 2 of 2: ribokinase (EC 2.7.1.15). Genes: rbsK (Desal_2549, C6BY75)
  D-ribose + ATP = D-ribose 5-phosphate + ADP + H(+) [RHEA:13697]

Pathway: D-ribose degradation (carbohydrate metabolism) in Maridesulfovibrio salexigens DSM 2638.
